L-proline degradation into L-glutamate in Roseobacter cerasinus

Class: Amino-acid degradation. Proteins placed by automatic annotation (unreviewed entries).

Sub-pathway: L-glutamate from L-proline
Step 2 of 2: L-glutamate gamma-semialdehyde dehydrogenase (EC 1.2.1.88); proline dehydrogenase (EC 1.5.5.2). Genes: putA (So717_33210, A0A640VT54)
  L-glutamate 5-semialdehyde + NAD(+) + H2O = L-glutamate + NADH + 2 H(+) [RHEA:30235]
  L-proline + a quinone = (S)-1-pyrroline-5-carboxylate + a quinol + H(+) [RHEA:23784]
